# Measles - Equus caballus (horse)
KEGG pathway ecb05162
Organism: Equus caballus (horse) (Eukaryotes > Animals > Mammals > Perissodactyla)
The steps and any description are KEGG's general ones. This genome's genes are matched to them by orthology.
Class: Human Diseases > Infectious disease: viral

Measles virus (MV) is highly contagious virus that leads infant death worldwide. Humans are the unique natural reservoir for this virus. MV infection is characterized by virus-induced immune suppression that can lead to increased susceptibility to secondary bacterial and viral infections. The P, V and C proteins act as virulence factors to suppress innate immune response in host by inhibiting signaling for both type I IFN induction and JAK/STAT-mediated interferon-stimulated gene (ISG) induction. Moreover,  H protein expressed on viral particles and binding to SLAM or CD46,  as well as N protein liberated from infected cells and interacting with Fc-gamma R, causes an inhibition of IL-12 synthesis in dendritic cells. IL-12 is a key cytokine inducing cellular immune responses to protect host from the harm caused by pathogenic infections.

## Interactions and regulation (reference wiring, genes placed by orthology)
* Key: -> activation, -| inhibition, => induced expression, =| repressed expression, --- binding, -+- dissociation, ..> indirect effect, -/- lost interaction, ... state change.
* CD46 group (CD46, 100057335 [CD46], 100057500 [CD46], 100146620 [CD46]) --- MSN
* RIGI -> MAVS
* MAVS -> TRAF3; CHUK/IKBKB/IKBKG
* TRAF3 -> the complex of IKBKE + TBK1
* the complex of IKBKE + TBK1 -> IRF3 (phosphorylation)
* IRF3 => IFNA1 group (IFNA1, IFND1, IFND2, IFN-ALPHA2, LOC100052921, LOC100053110, LOC100053210, LOC100064468, LOC100064551, LOC100064612, LOC100629885, LOC100629951); IFNB1/LOC100052658/LOC100147174
* CHUK/IKBKB/IKBKG -> NFKBIB/NFKBIA
* IFIH1 -> MAVS
* NFKB1/RELA => IFNA1 group; IFNB1/LOC100052658/LOC100147174
* TLR2/TLR4/111771935 [TLR4] -> MYD88
* MYD88 -> IRAK1/IRAK4
* IRAK1/IRAK4 -> TRAF6
* TRAF6 -> the complex of MAP3K7 + TAB2
* the complex of MAP3K7 + TAB2 -> CHUK/IKBKB/IKBKG (phosphorylation)
* the complex of MAP3K7 + TAB2 -> MAPK8/MAPK10/MAPK9 (indirect effect)
* MAPK8/MAPK10/MAPK9 -> JUN/FOS
* JUN/FOS => IL1A/IL1B/LOC111768185; IL6; IL12A/IL12B
* TLR7/TLR9 -> MYD88
* IRAK1/IRAK4 -> IRF7
* IRF7 => IFNA1 group; IFNB1/LOC100052658/LOC100147174
* IFND1 group (IFNA1, IFND1, IFND2, IFNB1, IFN-ALPHA2, LOC100052921, LOC100053110, LOC100053210, LOC100064468, LOC100064551, LOC100064612, LOC100629885, LOC100629951, LOC100052658, LOC100147174) -> IFNAR1/IFNAR2
* IFNAR1/IFNAR2 --- JAK1/TYK2
* JAK1/TYK2 -> STAT1/STAT2 (phosphorylation)
* STAT1/STAT2 --- IRF9
* IRF9 => OAS1/OAS3/OAS2; ADAR; MX1/MX2; EIF2AK2
* RACK1 --- IFNAR1/IFNAR2; STAT1/STAT2
* TNFAIP3 -| TRAF6
* NFKB1/RELA => IL1A/IL1B/LOC111768185; IL6; IL12A/IL12B
* EIF2AK2 phosphorylates EIF2S1
* FASLG -> FAS
* FAS -> FADD
* FADD -> CASP8
* CASP8 -> CASP3; BID
* BID -> BAX; BAK1
* RCHY1 -| TP53 (ubiquitination)
* TP73 => BBC3
* TRADD -> FADD
* BAD -| BCL2; BCL2L1
* BCL2 -| BAX; BAK1
* CYCS/CYCT -> CASP9
* CASP9 -> CASP3
* APAF1 -> CASP9
* CDKN1B -| the complex of CCND1 group (CCND1, CCND2, CCND3, CCNE1, CCNE2) + CDK4/CDK6/CDK2
* IL2 -> IL2RA/IL2RB/IL2RG
* IL2RA/IL2RB/IL2RG --- JAK1/JAK3
* JAK1/JAK3 -> STAT3/STAT5A/STAT5B (phosphorylation)
* CD28 -> PIK3R1 group (PIK3R1, PIK3R3, PIK3R2, PIK3CD, PIK3CB, PIK3CA) (indirect effect)
* PIK3R1 group -> Phosphatidylinositol-3,4,5-trisphosphate
* Phosphatidylinositol-3,4,5-trisphosphate -> AKT3/AKT1/AKT2
* AKT3/AKT1/AKT2 -| GSK3B (phosphorylation)
* CBLB -| PIK3R1 group (ubiquitination)
* SLAMF1 -| IL12A/IL12B (repression)
* 102150150 [FCGR2B] -| IL12A/IL12B (repression)

## Genes
* PIK3CD (100051623): phosphatidylinositol 4,5-bisphosphate 3-kinase catalytic subunit delta isoform isoform X1 [K00922; EC 2.7.1.153]
* PIK3CB (100051753): phosphatidylinositol 4,5-bisphosphate 3-kinase catalytic subunit beta isoform [K00922; EC 2.7.1.153]
* PIK3CA (100058141): phosphatidylinositol 4,5-bisphosphate 3-kinase catalytic subunit alpha isoform isoform X1 [K00922; EC 2.7.1.153]
* APAF1 (100052552): apoptotic protease-activating factor 1 [K02084]
* CDK4 (100051005): cyclin-dependent kinase 4 isoform X2 [K02089; EC 2.7.11.22]
* CDK6 (100061625): cyclin-dependent kinase 6 isoform X1 [K02091; EC 2.7.11.22]
* BAD (100055447): bcl2-associated agonist of cell death [K02158]
* BAX (100054674): apoptosis regulator BAX isoform X1 [K02159]
* BCL2 (100050934): apoptosis regulator Bcl-2 isoform X1 [K02161]
* CASP3 (100034083): caspase-3 [K02187; EC 3.4.22.56]
* CDK2 (100051790): cyclin-dependent kinase 2 isoform X2 [K02206; EC 2.7.11.22]
* FADD (100061802): FAS-associated death domain protein [K02373]
* NFKB1 (100067894): nuclear factor NF-kappa-B p105 subunit isoform X4 [K02580]
* NFKBIB (100064368): NF-kappa-B inhibitor beta isoform X1 [K02581]
* PIK3R1 (100050227): phosphatidylinositol 3-kinase regulatory subunit alpha isoform X3 [K02649]
* PIK3R3 (100052122): phosphatidylinositol 3-kinase regulatory subunit gamma isoform X1 [K02649]
* PIK3R2 (100146348): phosphatidylinositol 3-kinase regulatory subunit beta [K02649]
* GSK3B (100061033): glycogen synthase kinase-3 beta isoform X6 [K03083; EC 2.7.11.26]
* CSNK2A2 (100063080): casein kinase II subunit alpha' isoform X1 [K03097; EC 2.7.11.1]
* CSNK2A1 (100067965): casein kinase II subunit alpha [K03097; EC 2.7.11.1]
* CSNK2B (100058658): casein kinase II subunit beta isoform X2 [K03115]
* TRADD (100065824): tumor necrosis factor receptor type 1-associated DEATH domain protein isoform X1 [K03171]
* TRAF3 (100055110): TNF receptor-associated factor 3 [K03174]
* TRAF6 (100052296): TNF receptor-associated factor 6 [K03175; EC 2.3.2.27]
* EIF2S1 (100052709): eukaryotic translation initiation factor 2 subunit 1 [K03237]
* EIF3H (100065449): eukaryotic translation initiation factor 3 subunit H [K03247]
* HSPA8 (100009679): heat shock cognate 71 kDa protein [K03283]
* HSPA1B (100050827): heat shock 70kDa protein 1A [K03283]
* HSPA1L (100050904): heat shock 70 kDa protein 1-like [K03283]
* HSPA6 (100051595): heat shock 70 kDa protein 6 [K03283]
* 111769297: LOW QUALITY PROTEIN: heat shock 70 kDa protein 1-like [K03283]
* CD46 (100057176): membrane cofactor protein [K04007]
* 100057335: membrane cofactor protein [K04007]
* 100057500: membrane cofactor protein isoform X1 [K04007]
* 100146620: membrane cofactor protein [K04007]
* FOS (100051632): proto-oncogene c-Fos [K04379]
* IL1A (100064969): interleukin-1 alpha precursor [K04383]
* FASLG (100052326): tumor necrosis factor ligand superfamily member 6 [K04389]
* FAS (100071639): tumor necrosis factor receptor superfamily member 6 isoform X1 [K04390]
* CASP8 (100066502): caspase-8 [K04398; EC 3.4.22.61]
* CASP9 (100054331): caspase-9 [K04399; EC 3.4.22.62]
* TAB2 (100060433): TGF-beta-activated kinase 1 and MAP3K7-binding protein 2 isoform X1 [K04404]
* MAP3K7 (100065841): mitogen-activated protein kinase kinase kinase 7 isoform X2 [K04427; EC 2.7.11.25]
* MAPK8 (100051798): mitogen-activated protein kinase 8 isoform X1 [K04440; EC 2.7.11.24]
* MAPK10 (100052608): mitogen-activated protein kinase 10 isoform X1 [K04440; EC 2.7.11.24]
* MAPK9 (100057961): mitogen-activated protein kinase 9 isoform X1 [K04440; EC 2.7.11.24]
* JUN (100067469): transcription factor AP-1 [K04448]
* TP53 (100062044): cellular tumor antigen p53 [K04451]
* AKT3 (100054961): RAC-gamma serine/threonine-protein kinase isoform X1 [K04456; EC 2.7.11.1]
* AKT1 (100061130): RAC-alpha serine/threonine-protein kinase isoform X1 [K04456; EC 2.7.11.1]
* AKT2 (100064671): RAC-beta serine/threonine-protein kinase [K04456; EC 2.7.11.1]
* CHUK (100070393): inhibitor of nuclear factor kappa-B kinase subunit alpha isoform X1 [K04467; EC 2.7.11.10]
* CCND1 (102149114): G1/S-specific cyclin-D1 [K04503]
* IL1B (100034237): interleukin-1 beta [K04519]
* IL1B (100052414): interleukin-1 beta [K04519]
* LOC111768185 (111768185): interleukin-1 beta-like [K04519]
* BCL2L1 (100053597): bcl-2-like protein 1 isoform X1 [K04570]
* STAT3 (100034011): signal transducer and activator of transcription 3 [K04692]
* IRF9 (100051589): interferon regulatory factor 9 isoform X1 [K04693]
* BID (100054988): BH3-interacting domain death agonist [K04726]
* MYD88 (100053940): myeloid differentiation primary response protein MyD88 [K04729]
* IRAK1 (100059262): interleukin-1 receptor-associated kinase 1 isoform X1 [K04730; EC 2.7.11.1]
* IRAK4 (100054848): interleukin-1 receptor-associated kinase 4 isoform X1 [K04733; EC 2.7.11.1]
* NFKBIA (100058000): NF-kappa-B inhibitor alpha [K04734]
* RELA (100057483): transcription factor p65 [K04735]
* IL2RA (100070292): interleukin-2 receptor subunit alpha precursor [K05068]
* IL2RB (100069676): interleukin-2 receptor subunit beta isoform X2 [K05069]
* IL2RG (100055911): cytokine receptor common subunit gamma [K05070]
* IFNAR1 (100063402): interferon alpha/beta receptor 1 [K05130]
* IFNAR2 (100052489): interferon alpha/beta receptor 2 isoform X1 [K05131]
* TLR7 (791248): toll-like receptor 7 [K05404]
* IL6 (100034196): interleukin-6 precursor [K05405]
* IL12A (100034215): interleukin-12 subunit alpha [K05406]
* TBK1 (100051650): serine/threonine-protein kinase TBK1 [K05410; EC 2.7.11.10]
* IRF3 (100055868): interferon regulatory factor 3 isoform X2 [K05411]
* IFN-ALPHA2 (100052818): interferon alpha-2 precursor [K05414]
* LOC100052921 (100052921): interferon alpha-4 precursor [K05414]
* IFNA1 (100053022): interferon alpha-1 precursor [K05414]
* LOC100053110 (100053110): interferon alpha-4 [K05414]
* LOC100053210 (100053210): interferon alpha-2-like [K05414]
* LOC100064468 (100064468): interferon alpha-2-like [K05414]
* LOC100064551 (100064551): interferon alpha-2-like [K05414]
* LOC100064612 (100064612): interferon alpha-2-like [K05414]
* IFND1 (100064731): interferon delta 1 precursor [K05414]
* IFND2 (100064975): interferon-delta 2 precursor [K05414]
* LOC100629885 (100629885): interferon alpha-2-like [K05414]
* LOC100629951 (100629951): interferon alpha-1 [K05414]
* IFNB1 (100052545): interferon beta precursor [K05415]
* LOC100052658 (100052658): interferon beta-like [K05415]
* LOC100147174 (100147174): interferon beta [K05415]
* IL12B (100034222): interleukin-12 subunit beta precursor [K05425]
* IL2 (100034204): interleukin-2 precursor [K05429]
* MSN (100065348): moesin [K05763]
* CD3D (100062931): T-cell surface glycoprotein CD3 delta chain [K06450]
* CD3E (100629532): T-cell surface glycoprotein CD3 epsilon chain [K06451]
* CD3G (100062960): T-cell surface glycoprotein CD3 gamma chain [K06452]
* CD28 (100067829): T-cell-specific surface glycoprotein CD28 [K06470]
* SLAMF1 (100053816): signaling lymphocytic activation molecule isoform X2 [K06536]
* LOC100066738 (100066738): CD209 antigen-like protein E [K06563]
* CD209 (100629660): CD209 antigen isoform X1 [K06563]
* CDKN1B (111773925): cyclin-dependent kinase inhibitor 1B [K06624]
* CCNE1 (100053882): G1/S-specific cyclin-E1 [K06626]
* CCNE2 (100055302): G1/S-specific cyclin-E2 isoform X1 [K06626]
* IKBKB (100050167): inhibitor of nuclear factor kappa-B kinase subunit beta isoform X1 [K07209; EC 2.7.11.10]
* IKBKG (100058432): NF-kappa-B essential modulator [K07210]
* IKBKE (100055384): inhibitor of nuclear factor kappa-B kinase subunit epsilon isoform X4 [K07211; EC 2.7.11.10]
* RAB9A (100050487): ras-related protein Rab-9A [K07899]
* RAB9B (100053770): ras-related protein Rab-9B [K07900]
* CYCS (100053958): cytochrome c [K08738]
* CYCT (111768755): cytochrome c [K08738]
* IRF7 (100055087): interferon regulatory factor 7 isoform X6 [K09447]
* BBC3 (100146714): bcl-2-binding component 3 [K10132]
* RCHY1 (100057332): RING finger and CHY zinc finger domain-containing protein 1 isoform X1 [K10144; EC 2.3.2.27]
* TP73 (100052597): tumor protein p73 [K10148]
* CCND2 (100051150): G1/S-specific cyclin-D2 [K10151]
* CCND3 (100066590): G1/S-specific cyclin-D3 isoform X3 [K10152]
* TLR2 (100009701): toll-like receptor 2 precursor [K10159]
* TLR4 (100066890): toll-like receptor 4 precursor [K10160]
* 111771935: toll-like receptor 4 [K10160]
* TLR9 (100009693): toll-like receptor 9 precursor [K10161]
* 111772100: T cell receptor alpha chain V region [K10784]
* 106783094: T-cell receptor beta chain V region [K10785]
* JAK1 (100054008): tyrosine-protein kinase JAK1 isoform X1 [K11217; EC 2.7.10.2]
* JAK3 (100147451): tyrosine-protein kinase JAK3 isoform X1 [K11218; EC 2.7.10.2]
* TYK2 (100146182): non-receptor tyrosine-protein kinase TYK2 [K11219; EC 2.7.10.2]
* STAT1 (100069633): signal transducer and activator of transcription 1-alpha/beta [K11220]
* STAT2 (100052513): signal transducer and activator of transcription 2 [K11221]
* STAT5A (100052904): signal transducer and activator of transcription 5A isoform X1 [K11223]
* STAT5B (100052954): signal transducer and activator of transcription 5B isoform X3 [K11224]
* TNFAIP3 (100073197): tumor necrosis factor alpha-induced protein 3 isoform X1 [K11859; EC 3.4.19.12]
* 102150150: low affinity immunoglobulin gamma Fc region receptor II-b isoform X1 [K12560]
* RIGI (100067920): probable ATP-dependent RNA helicase DDX58 isoform X1 [K12646; EC 5.6.2.6]
* IFIH1 (100061257): interferon-induced helicase C domain-containing protein 1 [K12647; EC 5.6.2.6]
* MAVS (100066212): mitochondrial antiviral-signaling protein isoform X2 [K12648]
* ADAR (100056984): double-stranded RNA-specific adenosine deaminase isoform X6 [K12968; EC 3.5.4.37]
* BAK1 (100061755): bcl-2 homologous antagonist/killer [K14021]
* OAS1 (100034147): 2'-5'-oligoadenylate synthase 1 [K14216; EC 2.7.7.84]
* OAS3 (791225): 2'-5'-oligoadenylate synthase 3 [K14216; EC 2.7.7.84]
* OAS2 (791250): 2'-5'-oligoadenylate synthase 2 [K14216; EC 2.7.7.84]
* RACK1 (100057771): receptor of activated protein C kinase 1 [K14753]
* MX1 (100034192): interferon-induced GTP-binding protein Mx [K14754]
* MX2 (100058538): interferon-induced GTP-binding protein Mx [K14754]
* EIF2AK2 (100147679): interferon-induced, double-stranded RNA-activated protein kinase [K16195; EC 2.7.11.1]
* CBLB (100061819): E3 ubiquitin-protein ligase CBL-B isoform X1 [K22517; EC 2.3.2.27]
